A KEGG organism pathway
Organism: Malassezia vespertilionis (Eukaryotes > Fungi > Basidiomycetes > Malasseziomycetes)
Derived from the reference map by orthology, which does not show that the pathway is active here.
Only part of this genome's gene assignments is listed here.

Interactions and regulation (reference wiring, genes placed by orthology):
Key: -> activation, -| inhibition, => induced expression, =| repressed expression, --- binding, -+- dissociation, ..> indirect effect, -/- lost interaction, ... state change.
VPS27 --- STP22

Genes:
GCN5_2 (80902807): histone acetyltransferase [K06062; EC 2.3.1.48]
pin1 (80900000): peptidyl-prolyl cis-trans isomerase NIMA-interacting 1 [K09578; EC 5.2.1.8]
VPS27 (80900333): hepatocyte growth factor-regulated tyrosine kinase substrate [K12182]
STP22 (80903005): ESCRT-I complex subunit TSG101 [K12183]
CRM1 (80900919): exportin-1 [K14290]
SPT4 (80901649): transcription elongation factor SPT4 [K15171]
SPT5 (80900325): transcription elongation factor SPT5 [K15172]
MTR10 (80900788): transportin-3 [K15436]

Name of this pathway: Viral life cycle - HIV-1 - Malassezia vespertilionis
KEGG pathway mves03250
Class: Genetic Information Processing > Information processing in viruses
